Organism: Lotus japonicus
Source: MapMan bin assignment (PLAZA 5.0)

Subgroup 1 (2):
Lj2g0010885, Lj5g0018222

Subgroup 2 (2):
Lj4g0000070, Lj3g0018638

MapMan bin: Chromatin organisation > DNA methylation > cytosine methylation reader activities
Identifier: 12.5.4
Parent bin: Chromatin organisation > DNA methylation
Child terms with annotated genes: Chromatin organisation > DNA methylation > cytosine methylation reader activities > methylation reader (MBD1-4/12) (2); Chromatin organisation > DNA methylation > cytosine methylation reader activities > methylation reader (MBD10-11) (2)
